GMP biosynthesis in Monodelphis domestica

Class: Purine metabolism. Proteins placed by automatic annotation (unreviewed entries).

Sub-pathway: GMP from XMP (L-Gln route)
Step 1 of 1: GMP synthase (glutamine-hydrolyzing) (EC 6.3.5.2). Genes: ENSMODG00000015770.3 (F6ZS89)
  XMP + L-glutamine + ATP + H2O = GMP + L-glutamate + AMP + diphosphate + 2 H(+) [RHEA:11680]
